One subsystem of EMBL GEMs Streptomyces griseoplanus NRRL B 3064, a genome-scale metabolic model of Streptomyces griseoplanus NRRL B 3064: 3 reactions and 5 genes.
The model file names no subsystems; reactions are grouped by the subsystem or pathway that their identifiers have in BiGG, VMH, KEGG or MetaCyc, so a group may be only a fragment of its pathway.

1. 2-oxoglutarate synthase (rev), EC 1.2.7.3
   2-Oxoglutarate + CoA + H+ + Oxidized ferredoxin => CO2 + Succinyl-CoA + Reduced ferredoxin  (cytosol)

2. Pyruvate carboxylase, EC 6.4.1.1
   ATP + Bicarbonate + Pyruvate => ADP + H+ + Oxaloacetate + Phosphate  (cytosol)
   Genes: WP_055585496.1

3. Pyruvate dehydrogenase (dihydrolipoamide dehydrogenase) reversible, EC 1.8.1.4
   NAD+ + Dihydrolipoamide => H+ + NADH + Lipoamide  (cytosol)
   Genes: WP_055588061.1 or WP_055589289.1 or (WP_055585689.1 and WP_079063112.1)

Genes: WP_055585496.1, WP_055588061.1, WP_055589289.1, WP_055585689.1, WP_079063112.1

Subsystem: TCA cycle